Organism: Lolium perenne
Source: MapMan bin assignment (PLAZA 5.0)

Genes assigned to this bin (2):
- V3.Lp_chr2_0G17680
- V3.Lp_chr3_0G21458

MapMan bin: Protein translocation > endoplasmic reticulum > co-translational insertion system > SRP (signal recognition particle) complex > component SRP72
Identifier: 23.3.1.1.2
Parent bin: Protein translocation > endoplasmic reticulum > co-translational insertion system > SRP (signal recognition particle) complex
